Chromatin organisation > DNA methylation > ROS1-mediated DNA demethylation > ROS1-recruitment complex > transposon-derived factor HDP1
Capsicum annuum, MapMan bin assignment (PLAZA 5.0)

Identifier: 12.5.3.2.4
Parent bin: Chromatin organisation > DNA methylation > ROS1-mediated DNA demethylation > ROS1-recruitment complex

Genes assigned to this bin (1):
- CAN.G93.17
